D-Amino acid metabolism - Paenibacillus baekrokdamisoli
KEGG pathway pbk00470
Organism: Paenibacillus baekrokdamisoli (Prokaryotes > Bacteria > Bacilli > Paenibacillus)
Projected from a reference pathway through KEGG orthologs, so not all of it need apply to this organism.
Class: Metabolism > Metabolism of other amino acids

Reactions:
L-Alanine <=> D-Alanine (R00401, EC 5.1.1.1). Catalysed by alanine racemase: Back11_36330, Back11_59710.
D-Alanine => D-Alanyl-D-alanine. ATP + 2 D-Alanine <=> ADP + Orthophosphate + D-Alanyl-D-alanine (R01150, EC 6.3.2.4). Catalysed by D-alanine-D-alanine ligase: ddlB_1 (Back11_18160), ddlB_2 (Back11_40310).
D-Glutamine => D-Glutamate. D-Glutamine + H2O <=> D-Glutamate + Ammonia (R01579, EC 3.5.1.2). Catalysed by glutaminase: glsA (Back11_00700); phosphoribosylformylglycinamidine synthase subunit PurQ / glutaminase: purQ (Back11_39980).
D-Glutamate => UDP-N-acetylmuramoyl-L-alanyl-D-glutamate. ATP + UDP-N-acetylmuramoyl-L-alanine + D-Glutamate <=> ADP + Orthophosphate + UDP-N-acetylmuramoyl-L-alanyl-D-glutamate (R02783, EC 6.3.2.9). Catalysed by UDP-N-acetylmuramoylalanine--D-glutamate ligase: murD (Back11_25680).
L-Glutamate <=> D-Glutamate (R00260, EC 5.1.1.3). Catalysed by glutamate racemase: murI (Back11_04500).
D-Serine <=> Pyruvate. D-Serine <=> Pyruvate + Ammonia (R00221, EC 4.3.1.18). Catalysed by D-serine dehydratase: dsdA (Back11_56440).
LL-2,6-Diaminoheptanedioate <=> meso-2,6-Diaminoheptanedioate (R02735, EC 5.1.1.7). Catalysed by diaminopimelate epimerase: Back11_09820.
meso-2,6-Diaminoheptanedioate => L-Lysine. meso-2,6-Diaminoheptanedioate <=> L-Lysine + CO2 (R00451, EC 4.1.1.20). Catalysed by diaminopimelate decarboxylase: lysA (Back11_23990).
